Organism: Punica granatum
Source: MapMan bin assignment (PLAZA 5.0)

Phospholipase A (2):
PGR042G2840, PGR004G2714

13-lipoxygenase (5):
PGR102G0779, PGR119G0213, PGR119G1110, PGR119G2039, PGR119G2205

Allene oxidase synthase (2):
PGR102G1881, PGR083G1502

Allene oxidase cyclase (2):
PGR004G2613, PGR102G3225

Oxophytodienoate export protein (1):
PGR119G0615

Oxophytodienoate reductase (4):
PGR044G1502, PGR044G1652, PGR044G2387, PGR142G0262

OPC-8:CoA synthetase (1):
PGR031G3860

OPC-8:CoA oxidase (1):
PGR042G1327

MapMan bin: Phytohormone action > jasmonic acid > biosynthesis
Identifier: 11.7.1
Parent bin: Phytohormone action > jasmonic acid
Child terms with annotated genes: Phytohormone action > jasmonic acid > biosynthesis > phospholipase A (DAD1) (2); Phytohormone action > jasmonic acid > biosynthesis > 13-lipoxygenase (LOX) (5); Phytohormone action > jasmonic acid > biosynthesis > allene oxidase synthase (AOS) (2); Phytohormone action > jasmonic acid > biosynthesis > allene oxidase cyclase (AOC) (2); Phytohormone action > jasmonic acid > biosynthesis > oxophytodienoate export protein (JASSY) (1); Phytohormone action > jasmonic acid > biosynthesis > oxophytodienoate reductase (OPR3) (4); Phytohormone action > jasmonic acid > biosynthesis > OPC-8:CoA synthetase (ACS) (1); Phytohormone action > jasmonic acid > biosynthesis > OPC-8:CoA oxidase (ACX1) (1)
